Photosynthesis > calvin cycle > ribulose-1,5-bisphosphat carboxylase/oxygenase (RuBisCo) activity > RuBisCo assembly > assembly factor (RbcX)
Manihot esculenta, MapMan bin assignment (MapMan store resource 540)

Identifier: 1.2.1.2.4
Parent bin: Photosynthesis > calvin cycle > ribulose-1,5-bisphosphat carboxylase/oxygenase (RuBisCo) activity > RuBisCo assembly

Genes assigned to this bin (3):
- LOC110605320 (chaperonin-like RBCX protein 1, chloroplastic)
- LOC110618154 (chaperonin-like RbcX protein 2, chloroplastic)
- LOC110630956 (chaperonin-like RbcX protein 2, chloroplastic)
